ornithine-citrulline shuttle

Organism: Zea mays CML52
Source: MaizeGDB_E2P2_CML52 E2P2 pathway table (computationally predicted pathway/genome database)

Reactions in order:
1. ammonium + L-glutamate + ATP => H+ + L-glutamine + ADP + phosphate (EC 6.3.1.2; GLUTAMINESYN-RXN)
   enzyme: glutamine synthetase, encoded by Zm00019ab009700, Zm00019ab045790, Zm00019ab053570, Zm00019ab058300, Zm00019ab062780, Zm00019ab168250, Zm00019ab180110, Zm00019ab243570, Zm00019ab308390, Zm00019ab386120, Zm00019ab386140, Zm00019ab418810, Zm00019ab422750
2. 2 ATP + L-glutamine + hydrogen carbonate + H2O => L-glutamate + carbamoyl phosphate + 2 ADP + phosphate + 2 H+ (EC 6.3.5.5; CARBPSYN-RXN)
   enzyme: carbamoyl-phosphate synthase (glutamine-hydrolyzing), encoded by Zm00019ab150570, Zm00019ab178330, Zm00019ab242070, Zm00019ab344560
3. L-ornithine + carbamoyl phosphate <=> H+ + L-citrulline + phosphate (EC 2.1.3.3; ORNCARBAMTRANSFER-RXN)
   enzyme: ornithine carbamoyltransferase, encoded by Zm00019ab022380, Zm00019ab049310, Zm00019ab167720, Zm00019ab178020, Zm00019ab241880, Zm00019ab245280, Zm00019ab389570, Zm00019ab426030
   follows step 8
4. L-citrulline [in] => L-citrulline [out] (TRANS-RXN-227)
   no enzyme is linked to this step in the database
5. L-citrulline [in] => L-citrulline [out] (TRANS-RXN-228)
   no enzyme is linked to this step in the database
6. H+ + L-citrulline + phosphate => L-ornithine + carbamoyl phosphate (EC 2.1.3.3; RXN-13482)
   no enzyme is linked to this step in the database
7. L-ornithine [in] => L-ornithine [out] (TRANS-RXN-229)
   no enzyme is linked to this step in the database
8. L-ornithine [in] => L-ornithine [out] (TRANS-RXN-230)
   no enzyme is linked to this step in the database
9. carbamoyl phosphate + ADP + H2O + H+ <=> ammonium + hydrogen carbonate + ATP (EC 2.7.2.2; CARBAMATE-KINASE-RXN)
   no enzyme is linked to this step in the database
   follows step 6

Genes (25): Zm00019ab009700, Zm00019ab045790, Zm00019ab053570, Zm00019ab058300, Zm00019ab062780, Zm00019ab168250, Zm00019ab180110, Zm00019ab243570, Zm00019ab308390, Zm00019ab386120, Zm00019ab386140, Zm00019ab418810, Zm00019ab422750, Zm00019ab150570, Zm00019ab178330, Zm00019ab242070, Zm00019ab344560, Zm00019ab022380, Zm00019ab049310, Zm00019ab167720, Zm00019ab178020, Zm00019ab241880, Zm00019ab245280, Zm00019ab389570, Zm00019ab426030

Identifier: PWY-7060
Pathway class: Photosynthesis
Linked pathways: CO2 -> Calvin-Benson-Bassham cycle

Summary (from the reference record of this pathway):
In plants photorespiratory glycine oxidation in leaf mitochondria yields ammonia in large amounts. The excessive amount of cytotoxic ammonia inside mitochondria is refixed into glutamate in the chloroplasts [PMID 19555410] since the critical enzyme glutamate synthase (GOGAT) is exclusively located in the chloroplasts. However our knowledge about how ammonia is shuffled from mitochondria into chloroplasts is incomplete. The original thoughts are that ammonia itself is either actively or passively transported into chloroplasts and it is in the chloroplasts where ammonia is refixed. Two other proposals emerged since the discovery of a mitochondrial localized glutamine synthase which suggested that ammonia is refixed into glutamine within mitochondria [PMID 15273293] and transported, in the form of either glutamine [PMID 16143558] or citrulline [PMID 15273293, 8278506] into chloroplasts thereafter. In the form of citrulline, the ornithine-citrulline shuttle not only transfers ammonia from mitochondria to chloroplasts, it also simultaneously transfers one molecule of CO2 that is released from photorespiration back into chloroplasts for refixation. However, this proposed dual-functional shuttle comes with an energy cost. Comparing to the conventional proposal of direct ammonia transfer, it would consume two additional molecules of ATP. On the other hand, the glutamine-glutamate shuttle although only transfers ammonia would not cost any additional energy [PMID 16143558]. Up to date, there is not enough evidence to distinguish which one(s) of the three scenarios operate in vivo.
